Organism: Bizionia saleffrena. Proteins placed by automatic annotation (unreviewed entries).

Member: 3-hydroxyacyl-CoA dehydrogenase (EC 1.1.1.35). Genes: ES676_03905 (A0A8H2LIL1)
  a (3S)-3-hydroxyacyl-CoA + NAD(+) = a 3-oxoacyl-CoA + NADH + H(+) [RHEA:22432]

Pathway: fatty acid beta-oxidation (lipid metabolism) in Bizionia saleffrena.
